Carbohydrate metabolism > sorbitol metabolism
Amborella trichopoda, MapMan bin assignment (PLAZA 5.0)

Identifier: 3.5
Parent bin: Carbohydrate metabolism
Child terms with annotated genes: Carbohydrate metabolism > sorbitol metabolism > sorbitol dehydrogenase (1)

Carbohydrate metabolism > sorbitol metabolism > sorbitol dehydrogenase (1):
- ATR0757G176
